Sphingolipid metabolism in unclassified Prevotellaceae (metagenomic species pangenome msp_1834)
Subsystem of Gut microbiome atlas model msp_1834, a genome-scale metabolic model of unclassified Prevotellaceae (metagenomic species pangenome msp_1834). It holds 5 reactions.
The model file names no subsystems; reactions are grouped by the subsystem or pathway that their identifiers have in BiGG, VMH, KEGG or MetaCyc, so a group may be only a fragment of its pathway.

1. beta-D-Galactosyl-1,4-beta-D-glucosylceramide galactohydrolase, EC 3.2.1.23
   H2O + LacCer => beta D-Galactose + Glucocerebroside  (cytosol)

2. Acylneuraminyl hydrolase, EC 3.2.1.18
   H2O + GM4 => Neu5Ac + Cerebroside  (cytosol)

3. Sulfatide sulfohydrolase, EC 3.1.6.1, 3.1.6.8
   H2O + Sulfatide => Sulfate + H+ + Cerebroside  (cytosol)

4. beta-D-Galactosyl-1,4-beta-D-glucosylceramide galactohydrolase, EC 3.2.1.23
   H2O + LacCer => Galactose + Glucocerebroside  (cytosol)

5. Digalactosylceramide galactohydrolase, EC 3.2.1.22
   H2O + Digalactosylceramide => Galactose + Cerebroside  (cytosol)